Organism: Aquilegia oxysepala
Source: MapMan bin assignment (PLAZA 5.0)

Genes assigned to this bin (2):
- Aqoxy2G02668
- Aqoxy6G00955

MapMan bin: Carbohydrate metabolism > galactose metabolism > D-galactokinase
Identifier: 3.7.1
Parent bin: Carbohydrate metabolism > galactose metabolism
